A KEGG organism pathway
Organism: Corynebacterium urealyticum DSM 7111 (Prokaryotes > Bacteria > Actinomycetota > Corynebacterium)
The steps and any description are KEGG's general ones. This genome's genes are matched to them by orthology.

## Reactions
  Nitrite => Nitric oxide. Nitric oxide + H2O + Ferricytochrome c <=> Nitrite + Ferrocytochrome c + H+ (R00783, EC 1.7.2.1). Catalysed by nitrite reductase (NO-forming): CU7111_0232.
  Nitrite => Nitric oxide. Nitric oxide + H2O + Oxidized azurin <=> Nitrite + Reduced azurin + H+ (R00785, EC 1.7.2.1). Catalysed by nitrite reductase (NO-forming): CU7111_0232.
  Ammonia => L-Glutamine. ATP + L-Glutamate + Ammonia <=> ADP + Orthophosphate + L-Glutamine (R00253, EC 6.3.1.2). Catalysed by glutamine synthetase: glnA3 (CU7111_1260), glnA2 (CU7111_1275), glnA1 (CU7111_1237).
  L-Glutamate <=> Ammonia. L-Glutamate + NADP+ + H2O <=> 2-Oxoglutarate + Ammonia + NADPH + H+ (R00248, EC 1.4.1.4). Catalysed by glutamate dehydrogenase (NADP+): gdh (CU7111_0787).
  CO2 => HCO3-. HCO3- + H+ <=> CO2 + H2O (R10092, EC 4.2.1.1). Catalysed by carbonic anhydrase: CU7111_1619.
  2-Nitropropane => Nitrite. Ethylnitronate + Oxygen + Reduced FMN <=> Acetaldehyde + Nitrite + FMN + H2O (R00025, EC 1.13.12.16). Catalysed by nitronate monooxygenase: CU7111_1648.

The pathway described above: Nitrogen metabolism - Corynebacterium urealyticum DSM 7111
KEGG pathway cua00910
Class: Metabolism > Energy metabolism

The biological process of the nitrogen cycle is a complex interplay among different microorganisms catalyzing different reactions, where nitrogen is found in various oxidation states ranging from +5 in nitrate to -3 in ammonia. The core nitrogen cycle involves four reduction pathways and two oxidation pathways. Nitrogen fixation is the process of reducing atmospheric molecular nitrogen to ammonia, a biologically useful reduced form incorporated into amino acids and other vital compounds. The ability of fixing atmospheric nitrogen by the nitrogenase enzyme complex is present in restricted prokaryotes (diazotrophs). The other reduction pathways are assimilatory nitrate reduction and dissimilatory nitrate reduction both for conversion to ammonia, and denitrification. Denitrification is a respiration in which nitrate or nitrite is reduced as a terminal electron acceptor under low oxygen or anoxic conditions, producing gaseous nitrogen compounds (N2, NO and N2O) to the atmosphere. The two oxidation pathways are nitrification and anaerobic ammonium oxidation (anammox). Nitrification is the oxidation of ammonia (NH3) with oxygen into nitrite followed by the oxidation of nitrite into nitrate. The first step is performed by ammonia-oxidizing microorganisms (e.g., Nitrosomonas and Nitrosococcus) and the second step by nitrite-oxidizing microorganisms (e.g., Nitrobacter). Anammox is a biochemical process of oxidizing ammonium (NH4+) into dinitrogen gas (N2) using nitrite as an electron acceptor. It occurs in the anammoxosome, a membrane bound compartment inside the cytoplasm, of anammox bacteria (e.g., Planctomycetes).
